# Prupe.3G052300 targets

Organism: Prunus persica
Source: PlantRegMap
Method: promoter motif matches that lie in conserved elements or pass the FunTFBS conservation filter

Targets with a functional binding site (FunTFBS) (180):
Prupe.1G020000, Prupe.1G040500, Prupe.1G065700, Prupe.1G103500, Prupe.1G106700, Prupe.1G145800, Prupe.1G147200, Prupe.1G147800, Prupe.1G151800, Prupe.1G153200, Prupe.1G161800, Prupe.1G172200, Prupe.1G183700, Prupe.1G215600, Prupe.1G242800, Prupe.1G252700, Prupe.1G275900, Prupe.1G280900, Prupe.1G297500, Prupe.1G324500, Prupe.1G392200, Prupe.1G480200, Prupe.1G483100, Prupe.1G507200, Prupe.1G508500,
Prupe.1G525900, Prupe.1G535100, Prupe.1G558900, Prupe.1G568800, Prupe.1G568900, Prupe.1G574800, Prupe.2G016100, Prupe.2G052900, Prupe.2G101800, Prupe.2G139100, Prupe.2G148400, Prupe.2G188100, Prupe.2G221900, Prupe.2G232600, Prupe.2G237900, Prupe.2G241100, Prupe.2G252700, Prupe.2G264700, Prupe.2G269700, Prupe.2G314500, Prupe.2G328700, Prupe.3G070300, Prupe.3G084600, Prupe.3G086900, Prupe.3G088000,
Prupe.3G095200, Prupe.3G115300, Prupe.3G134100, Prupe.3G136100, Prupe.3G144000, Prupe.3G156800, Prupe.3G169800, Prupe.3G200600, Prupe.3G266800, Prupe.3G266900, Prupe.3G306200, Prupe.4G008500, Prupe.4G010300, Prupe.4G010800, Prupe.4G023400, Prupe.4G024900, Prupe.4G026200, Prupe.4G061400, Prupe.4G061500, Prupe.4G064800, Prupe.4G079800, Prupe.4G092600, Prupe.4G101100, Prupe.4G101700, Prupe.4G106900,
Prupe.4G114900, Prupe.4G125800, Prupe.4G131400, Prupe.4G157100, Prupe.4G161600, Prupe.4G162300, Prupe.4G174100, Prupe.4G179400, Prupe.4G190000, Prupe.4G201500, Prupe.4G209300, Prupe.4G212200, Prupe.4G218800, Prupe.4G223100, Prupe.4G238500, Prupe.4G247800, Prupe.4G252100, Prupe.4G271500, Prupe.4G275600, Prupe.4G285900, Prupe.5G005600, Prupe.5G028300, Prupe.5G031700, Prupe.5G032200, Prupe.5G032900,
Prupe.5G039600, Prupe.5G051200, Prupe.5G058200, Prupe.5G087300, Prupe.5G093500, Prupe.5G101400, Prupe.5G128800, Prupe.5G174700, Prupe.5G201400, Prupe.5G206200, Prupe.5G206300, Prupe.5G206600, Prupe.5G210000, Prupe.5G210100, Prupe.5G210300, Prupe.5G243100, Prupe.5G244800, Prupe.6G003600, Prupe.6G007000, Prupe.6G027200, Prupe.6G031500, Prupe.6G034700, Prupe.6G038200, Prupe.6G039400, Prupe.6G065600,
Prupe.6G093600, Prupe.6G096900, Prupe.6G097700, Prupe.6G136200, Prupe.6G144900, Prupe.6G161400, Prupe.6G174600, Prupe.6G189000, Prupe.6G196700, Prupe.6G225500, Prupe.6G228300, Prupe.6G254400, Prupe.6G282000, Prupe.6G282100, Prupe.6G289200, Prupe.6G306300, Prupe.6G319000, Prupe.6G322700, Prupe.6G336100, Prupe.6G342900, Prupe.6G346700, Prupe.6G348100, Prupe.6G350600, Prupe.6G354500, Prupe.6G354800,
Prupe.6G357400, Prupe.7G037300, Prupe.7G040800, Prupe.7G084600, Prupe.7G103900, Prupe.7G108200, Prupe.7G109400, Prupe.7G114200, Prupe.7G142300, Prupe.7G151100, Prupe.7G151200, Prupe.7G185600, Prupe.7G199800, Prupe.7G225800, Prupe.7G243500, Prupe.8G005900, Prupe.8G020000, Prupe.8G039700, Prupe.8G039800, Prupe.8G050600, Prupe.8G124100, Prupe.8G124200, Prupe.8G145300, Prupe.8G157100, Prupe.8G180000,
Prupe.8G203500, Prupe.8G234800, Prupe.8G236300, Prupe.8G266600, Prupe.I005100

Targets with a motif in a conserved element (334):
Prupe.2G118400, Prupe.7G120500, Prupe.4G030500, Prupe.7G201000, Prupe.7G204600, Prupe.5G135000, Prupe.5G128700, Prupe.5G231600, Prupe.4G186500, Prupe.4G000800, Prupe.7G117700, Prupe.6G002400, Prupe.1G084700, Prupe.8G183100, Prupe.4G175800, Prupe.4G180100, Prupe.7G174300, Prupe.5G191900, Prupe.7G194600, Prupe.4G168200, Prupe.3G191600, Prupe.6G000500, Prupe.5G123200, Prupe.6G118900, Prupe.6G208600,
Prupe.1G189000, Prupe.3G042400, Prupe.6G313300, Prupe.3G205100, Prupe.3G041800, Prupe.1G433500, Prupe.2G066600, Prupe.4G050200, Prupe.2G028700, Prupe.6G120000, Prupe.4G033900, Prupe.8G183200, Prupe.4G121500, Prupe.7G082400, Prupe.6G083700, Prupe.4G250200, Prupe.5G169800, Prupe.3G257500, Prupe.5G037800, Prupe.4G251400, Prupe.5G208800, Prupe.8G143400, Prupe.5G135100, Prupe.1G089400, Prupe.7G265100,
Prupe.2G264300, Prupe.6G052300, Prupe.1G071900, Prupe.2G002200, Prupe.5G034300, Prupe.4G231400, Prupe.8G123500, Prupe.6G154700, Prupe.8G184100, Prupe.2G290400, Prupe.4G137900, Prupe.5G177400, Prupe.3G093400, Prupe.7G197000, Prupe.6G281600, Prupe.5G066400, Prupe.6G291400, Prupe.1G513600, Prupe.7G109500, Prupe.3G261800, Prupe.2G183300, Prupe.7G157600, Prupe.6G307000, Prupe.4G144000, Prupe.3G174500,
Prupe.1G305400, Prupe.5G064500, Prupe.8G062500, Prupe.3G014400, Prupe.5G230600, Prupe.3G074300, Prupe.1G432700, Prupe.5G193600, Prupe.4G108800, Prupe.2G275500, Prupe.3G209900, Prupe.4G224600, Prupe.5G239700, Prupe.5G142800, Prupe.8G131900, Prupe.5G081500, Prupe.5G177500, Prupe.3G272700, Prupe.2G098800, Prupe.4G102200, Prupe.6G318500, Prupe.7G134700, Prupe.8G000800, Prupe.1G001300, Prupe.1G313600,
Prupe.4G155900, Prupe.1G567400, Prupe.2G184600, Prupe.5G087500, Prupe.3G006200, Prupe.3G025400, Prupe.4G074600, Prupe.5G170700, Prupe.2G232900, Prupe.1G007600, Prupe.7G051000, Prupe.1G220700, Prupe.6G159600, Prupe.6G179800, Prupe.6G003000, Prupe.6G246700, Prupe.5G080400, Prupe.6G151100, Prupe.8G201100, Prupe.3G308700, Prupe.5G065400, Prupe.1G122300, Prupe.3G261200, Prupe.5G064100, Prupe.2G321200,
Prupe.7G195500, Prupe.4G082100, Prupe.2G251000, Prupe.5G192200, Prupe.4G090100, Prupe.4G224700, Prupe.6G002800, Prupe.6G005300, Prupe.5G139800, Prupe.6G190800, Prupe.1G208000, Prupe.6G227200, Prupe.6G303700, Prupe.1G006600, Prupe.6G270900, Prupe.4G152000, Prupe.4G177200, Prupe.4G278500, Prupe.4G198000, Prupe.5G235500, Prupe.1G309000, Prupe.6G360900, Prupe.1G507700, Prupe.1G424500, Prupe.5G131900,
Prupe.4G192800, Prupe.6G025600, Prupe.3G266200, Prupe.8G225500, Prupe.1G515100, Prupe.3G039900, Prupe.6G290600, Prupe.6G235400, Prupe.5G187900, Prupe.6G089600, Prupe.3G064500, Prupe.7G144400, Prupe.2G181900, Prupe.6G029000, Prupe.1G425100, Prupe.2G327200, Prupe.5G088900, Prupe.3G263000, Prupe.1G216100, Prupe.6G259000, Prupe.5G063900, Prupe.6G222700, Prupe.6G222600, Prupe.4G055300, Prupe.7G194700,
Prupe.1G022900, Prupe.4G131800, Prupe.4G197000, Prupe.3G011800, Prupe.1G451300, Prupe.5G217000, Prupe.1G018200, Prupe.6G001400, Prupe.4G144200, Prupe.5G005800, Prupe.4G112500, Prupe.7G220600, Prupe.4G163300, Prupe.5G179100, Prupe.3G000600, Prupe.4G124400, Prupe.4G047200, Prupe.1G117200, Prupe.3G104200, Prupe.1G486900, Prupe.8G017000, Prupe.6G146800, Prupe.5G194500, Prupe.3G114900, Prupe.7G248400,
Prupe.2G241900, Prupe.8G022600, Prupe.5G025000, Prupe.6G265600, Prupe.4G265800, Prupe.4G154100, Prupe.6G340100, Prupe.6G364700, Prupe.8G183900, Prupe.7G086500, Prupe.8G126800, Prupe.1G587400, Prupe.1G079100, Prupe.4G006800, Prupe.4G186800, Prupe.3G315300, Prupe.4G138000, Prupe.4G145200, Prupe.3G239600, Prupe.4G124900, Prupe.1G013700, Prupe.3G299000, Prupe.3G221100, Prupe.1G494200, Prupe.4G068000,
Prupe.8G036600, Prupe.6G263400, Prupe.5G213800, Prupe.3G212300, Prupe.4G185000, Prupe.8G040300, Prupe.3G173500, Prupe.5G091300, Prupe.6G108500, Prupe.8G138400, Prupe.6G071700, Prupe.8G224900, Prupe.5G212600, Prupe.8G193900, Prupe.5G104600, Prupe.6G332500, Prupe.4G112400, Prupe.6G275200, Prupe.5G206400, Prupe.2G177800, Prupe.7G270100, Prupe.4G164400, Prupe.5G101100, Prupe.6G225100, Prupe.6G186300,
Prupe.5G111600, Prupe.5G212700, Prupe.3G039300, Prupe.1G469300, Prupe.6G114100, Prupe.1G040300, Prupe.8G092000, Prupe.5G205700, Prupe.8G142500, Prupe.3G255600, Prupe.6G362600, Prupe.5G057300, Prupe.5G045000, Prupe.6G031700, Prupe.6G097500, Prupe.1G187900, Prupe.8G240600, Prupe.2G128500, Prupe.1G325100, Prupe.1G244300, Prupe.1G325000, Prupe.6G176300, Prupe.8G040000, Prupe.7G206400, Prupe.6G071400,
Prupe.3G243200, Prupe.5G060300, Prupe.3G274900, Prupe.6G024400, Prupe.1G445000, Prupe.5G146100, Prupe.5G068000, Prupe.5G074000, Prupe.7G207500, Prupe.1G089700, Prupe.3G200200, Prupe.7G254500, Prupe.3G170700, Prupe.1G014900, Prupe.8G093200, Prupe.6G182400, Prupe.4G030600, Prupe.4G013500, Prupe.7G262400, Prupe.8G021400, Prupe.7G055900, Prupe.1G408100, Prupe.1G259600, Prupe.5G202900, Prupe.1G125900,
Prupe.8G203100, Prupe.2G076500, Prupe.3G143100, Prupe.5G130800, Prupe.4G065100, Prupe.6G090800, Prupe.1G442600, Prupe.6G001500, Prupe.6G120600, Prupe.1G289500, Prupe.3G163900, Prupe.1G314000, Prupe.8G020500, Prupe.4G016500, Prupe.5G121800, Prupe.3G143600, Prupe.6G272000, Prupe.4G173700, Prupe.4G145700, Prupe.6G052200, Prupe.4G205500, Prupe.4G061300, Prupe.3G029600, Prupe.2G007600, Prupe.3G046100,
Prupe.4G030900, Prupe.6G253900, Prupe.5G066500, Prupe.1G362900, Prupe.6G223600, Prupe.6G106200, Prupe.1G235000, Prupe.4G075600, Prupe.2G233600
